# Cell cycle organisation > mitosis and meiosis > chromatin condensation > condensin I complex > component CAP-H

Organism: Carica papaya
Source: MapMan bin assignment (PLAZA 5.0)

Genes assigned to this bin (1):
- Cpa.g.sc87.104

Identifier: 13.3.1.2.3
Parent bin: Cell cycle organisation > mitosis and meiosis > chromatin condensation > condensin I complex
